Brevundimonas diminuta ATCC(B) 19146
====================================

Carbohydrate-active enzymes of this genome, by CAZy family (locus or protein name [GenBank protein]).
Taxonomy ID: 293
Lineage: cellular organisms; Bacteria; Pseudomonadati; Pseudomonadota; Alphaproteobacteria; Caulobacterales; Caulobacteraceae; Brevundimonas
Glycoside Hydrolases (GH) in 19 proteins; GlycosylTransferases (GT) in 25 proteins; Polysaccharide Lyases (PL) in 2 proteins; Carbohydrate Esterases (CE) in 1 proteins; Carbohydrate-Binding Modules (CBM) in 1 proteins

GH3
  EQG53_07075 [QAT14143.1]
GH10
  EQG53_13830 [QAT15340.1]
  EQG53_07775 [QAT14273.1]
GH15
  EQG53_06135 [QAT13972.1]
GH19
  EQG53_02745 [QAT13361.1]
  EQG53_05720 [QAT13900.1]
GH23
  EQG53_11835 [QAT14997.1]
  EQG53_01300 [QAT13098.1]
  EQG53_16940 [QAT15895.1]
  EQG53_09325 [QAT14539.1]
  EQG53_13065 [QAT15203.1]
  EQG53_11450 [QAT14927.1]
  EQG53_10085 [QAT14677.1]
GH24
  EQG53_08800 [QAT14450.1]
GH65
  EQG53_12105 [QAT15045.1]
GH102
  EQG53_03975 [QAT13583.1]
GH103
  EQG53_16195 [QAT15760.1]
GH109
  EQG53_06680 [QAT14069.1]
GH176
  EQG53_07860 [QAT14288.1]
GT2
  EQG53_13815 [QAT15337.1]
  EQG53_11425 (fragment) [QAT16128.1]
  EQG53_14005 [QAT15368.1]
  EQG53_06320 [QAT14005.1]
  EQG53_14000 [QAT15367.1]
GT4
  EQG53_07865 [QAT14289.1]
  EQG53_16385 [QAT15796.1]
  EQG53_06280 [QAT13997.1]
  EQG53_06120 [QAT13969.1]
  EQG53_10205 [QAT14700.1]
  EQG53_06245 [QAT13991.1]
GT4+GT4+GT4
  EQG53_06305 [QAT14002.1]
GT9
  EQG53_03320 [QAT13462.1]
  EQG53_06875 [QAT14104.1]
GT19
  EQG53_10445 (LpxB) [QAT14746.1]
GT20
  EQG53_06140 [QAT13973.1]
GT26
  EQG53_07825 [QAT14282.1]
GT28
  EQG53_16645 (MurG) [QAT15842.1]
GT30
  EQG53_16295 [QAT15779.1]
GT51
  EQG53_04685 [QAT13715.1]
  EQG53_06485 [QAT14034.1]
  EQG53_11465 [QAT14930.1]
GT107+GT107
  EQG53_16750 [QAT16208.1]
GT119
  EQG53_10730 (RodA) [QAT14798.1]
  EQG53_16650 (FtsW) [QAT15843.1]
PL6
  EQG53_08450 [QAT14390.1]
PL17
  EQG53_08455 [QAT14391.1]
CE11
  EQG53_07905 [QAT14296.1]
CBM50+CBM50
  EQG53_09975 [QAT14655.1]